A KEGG organism pathway
Organism: Hymenobacter busanensis (Prokaryotes > Bacteria > Bacteroidota > Hymenobacter)
Derived from the reference map by orthology, which does not show that the pathway is active here.
Only part of this genome's gene assignments is listed here.

Reaction sequence 1 (genes listed for only part of it)
(1) Chorismate => Anthranilate. Reaction R00985 or R00986.
(2) Anthranilate <=> N-(5-Phospho-D-ribosyl)anthranilate. N-(5-Phospho-D-ribosyl)anthranilate + Diphosphate <=> Anthranilate + 5-Phospho-alpha-D-ribose 1-diphosphate (R01073, EC 2.4.2.18). Catalysed by anthranilate phosphoribosyltransferase: trpD (GUY19_05900).
(3) N-(5-Phospho-D-ribosyl)anthranilate <=> 1-(2-Carboxyphenylamino)-1-deoxy-D-ribulose 5-phosphate. Reaction R03509.
(4) 1-(2-Carboxyphenylamino)-1-deoxy-D-ribulose 5-phosphate <=> Indoleglycerol phosphate. 1-(2-Carboxyphenylamino)-1-deoxy-D-ribulose 5-phosphate <=> Indoleglycerol phosphate + CO2 + H2O (R03508, EC 4.1.1.48). Catalysed by indole-3-glycerol phosphate synthase: trpC (GUY19_05895).
(5) Indoleglycerol phosphate <=> L-Tryptophan. L-Serine + Indoleglycerol phosphate <=> L-Tryptophan + D-Glyceraldehyde 3-phosphate + H2O (R02722, EC 4.2.1.20). Catalysed by tryptophan synthase alpha chain: GUY19_05880; tryptophan synthase beta chain: trpB (GUY19_05885).

Further reactions
  2-Dehydro-3-deoxy-D-arabino-heptonate 7-phosphate => 3-Dehydroquinate. 2-Dehydro-3-deoxy-D-arabino-heptonate 7-phosphate <=> 3-Dehydroquinate + Orthophosphate (R03083, EC 4.2.3.4). Catalysed by 3-dehydroquinate synthase: aroB (GUY19_08455).
  3-Dehydroquinate <=> 3-Dehydroshikimate. 3-Dehydroquinate <=> 3-Dehydroshikimate + H2O (R03084, EC 4.2.1.10). Catalysed by 3-dehydroquinate dehydratase II: aroQ (GUY19_04465).
  5-O-(1-Carboxyvinyl)-3-phosphoshikimate => Chorismate. 5-O-(1-Carboxyvinyl)-3-phosphoshikimate <=> Chorismate + Orthophosphate (R01714, EC 4.2.3.5). Catalysed by chorismate synthase: aroC (GUY19_17775).
  Phenylpyruvate <=> L-Phenylalanine. L-Phenylalanine + 2-Oxoglutarate <=> Phenylpyruvate + L-Glutamate (R00694, EC 2.6.1.1, 2.6.1.9). Catalysed by aspartate aminotransferase: GUY19_04270, GUY19_07895, GUY19_10005; histidinol-phosphate aminotransferase: hisC (GUY19_03410).
  3-(4-Hydroxyphenyl)pyruvate <=> L-Tyrosine. L-Tyrosine + 2-Oxoglutarate <=> 3-(4-Hydroxyphenyl)pyruvate + L-Glutamate (R00734, EC 2.6.1.1, 2.6.1.9). Catalysed by aspartate aminotransferase: GUY19_04270, GUY19_07895, GUY19_10005; histidinol-phosphate aminotransferase: hisC.
  Indoleglycerol phosphate <=> Indole. Indoleglycerol phosphate <=> Indole + D-Glyceraldehyde 3-phosphate (R02340, EC 4.2.1.20). Catalysed by tryptophan synthase alpha chain: GUY19_05880; tryptophan synthase beta chain: trpB.
  Indole => L-Tryptophan. L-Serine + Indole <=> L-Tryptophan + H2O (R00674, EC 4.2.1.20). Catalysed by tryptophan synthase alpha chain: GUY19_05880; tryptophan synthase beta chain: trpB.

This pathway is Phenylalanine, tyrosine and tryptophan biosynthesis - Hymenobacter busanensis.
KEGG pathway hbn00400
Class: Metabolism > Amino acid metabolism

Modules complete in this genome
  Tryptophan biosynthesis, chorismate => tryptophan (M00023)
